A KEGG organism pathway
Organism: Nematolebias whitei (Rio pearlfish) (Eukaryotes > Animals > Fishes > other Teleostei)
Projected from a reference pathway through KEGG orthologs, so not all of it need apply to this organism.

[Interactions and regulation (reference wiring, genes placed by orthology)]
* L-Leucine inhibits sesn2.
* sesn2 inhibits mios group (mios, seh1l, wdr24, wdr59, sec13).
* mios group inhibits depdc5/nprl2/nprl3.
* depdc5/nprl2/nprl3 inhibits rraga.
* rraga binds rragca/119425920 [RRAGC_D].
* L-Arginine inhibits castor1.
* castor1 inhibits mios group.
* castor1 binds castor2.
* slc7a5/119417057 [SLC7A5] binds slc3a2a/119411250 [SLC3A2]/119427880 [SLC3A2].
* AMP activates prkaa1/prkaa2/119407484 [PRKAA].
* prkaa1/prkaa2/119407484 [PRKAA] activates the complex of tsc1a/tsc1b/tsc2 + tbc1d7 by phosphorylation.
* prkaa1/prkaa2/119407484 [PRKAA] inhibits mtor by phosphorylation.
* The complex of tsc1a/tsc1b/tsc2 + tbc1d7 inhibits rhebl1/rheb.
* rhebl1/rheb activates mtor.
* mtor binds mlst8, telo2, rptor and tti1.
* mtor activates clip1a/clip1b, grb10b/119425684 [GRB10], lpin2 group (lpin2, 119412240 [LPIN], 119418519 [LPIN], 119423291 [LPIN], 119426599 [LPIN]) and rps6kb1b/rps6kb1a/119422732 [RPS6KB] by phosphorylation.
* mtor inhibits ulk1b/119413644 [ULK1] and 119424793 [EIF4EBP1] by phosphorylation.
* telo2 binds tti1.
* 119424793 [EIF4EBP1] inhibits eif4e2 group (eif4e2, eif4e1c, eif4eb, 119408344 [EIF4E]).
* rps6kb1b/rps6kb1a/119422732 [RPS6KB] activates 119411697 [EIF4B] and rps6 by phosphorylation.
* The complex of stk11 + strada/stradb + cab39l1/cab39/cab39l activates prkaa1/prkaa2/119407484 [PRKAA] by phosphorylation.
* slc38a9 activates lamtor1 group (lamtor1, lamtor2, lamtor3, lamtor4, lamtor5).
* lamtor1 group activates the complex of rraga + rragca/119425920 [RRAGC_D].
* The complex of rraga + rragca/119425920 [RRAGC_D] activates mtor.
* atp6v1b2a group (atp6v1b2a, atp6v1b2b, atp6v1c1a, atp6v1c1b, atp6v1c2, atp6v1d, atp6v1e1a, atp6v1e1b, atp6v1f, atp6v1g1, atp6v1h, 119420194 [ATPeV1A], 119426386 [ATPeV1A]) activates lamtor1 group.
* fnip1 binds flcn.
* The complex of flcn + fnip1 activates the complex of rraga + rragca/119425920 [RRAGC_D].
* skp2 inhibits rraga by ubiquitination.
* rnf152 inhibits rraga by ubiquitination.
* wnt1 group (wnt1, wnt2, wnt3a, wnt3, wnt4b, wnt5a, wnt6b, wnt7ba, wnt9a, wnt9b, wnt10b, wnt10a, wnt11, wnt16, 119412442 [WNT2], 119428256 [WNT5]) activates the complex of fzd4 group (fzd4, fzd5, fzd8a, fzd9b, fzd10, 119421244 [FZD2], 119415260 [FZD5_8], 119410398 [FZD6]) + lrp5/lrp6.
* The complex of fzd4 group + lrp5/lrp6 activates dvl2/dvl1a/119414642 [DVL].
* dvl2/dvl1a/119414642 [DVL] inhibits gsk3ba.
* gsk3ba activates the complex of tsc1a/tsc1b/tsc2 + tbc1d7 by phosphorylation.
* tnfa activates si:ch211-112c15.8.
* si:ch211-112c15.8 activates ikbkb.
* ikbkb inhibits the complex of tsc1a/tsc1b/tsc2 + tbc1d7 by phosphorylation.
* fzd4 group binds lrp5/lrp6.
* ddit4/119419414 [DDIT4] activates the complex of tsc1a/tsc1b/tsc2 + tbc1d7.
* deptor/si:dkeyp-97e7.9 inhibits mtor.
* ptena inhibits Phosphatidylinositol-3,4,5-trisphosphate by phosphorylation.
* Phosphatidylinositol-3,4,5-trisphosphate activates pdpk1b.
* pdpk1b activates akt2 group (akt2, akt3a, akt3b, akt1) by phosphorylation.
* akt2 group activates 119418051 [IKBKA]/119424196 [IKBKA].
* akt2 group inhibits akt1s1 and the complex of tsc1a/tsc1b/tsc2 + tbc1d7 by phosphorylation.
* akt1s1 inhibits rptor and mtor.
* 119418051 [IKBKA]/119424196 [IKBKA] activates mtor by phosphorylation.
* mtor binds 119414045 [RICTOR].
* mtor activates rhoab group (rhoab, 119411908 [RHOA], 119417602 [RHOA], 119417786 [RHOA], 119417787 [RHOA]), prkcaa group (prkcaa, prkcg, 119421632 [PRKCA], 119421112 [PRKCB], 119422362 [PRKCB]) and sgk2b/sgk1/si:ch211-195b13.1 by phosphorylation.
* 119414045 [RICTOR] binds mapkap1 and prr5a/119428539 [PRR5].
* igf1 group (igf1, insb, ins, 119419923 [INS]) activates igf1ra group (igf1ra, igf1rb, insra, insrb).
* igf1ra group activates grb2b and si:ch73-335l21.1/si:ch211-284e13.4.
* grb2b activates sos2/119422314 [SOS].
* sos2/119422314 [SOS] activates kras/119416207 [HRAS]/zgc:55558.
* kras/119416207 [HRAS]/zgc:55558 activates braf/raf1a.
* braf/raf1a activates map2k1/map2k2a by phosphorylation.
* map2k1/map2k2a activates mapk1/mapk3 by phosphorylation.
* mapk1/mapk3 activates rps6ka3b group (rps6ka3b, rps6ka1, 119408289 [RPS6KA], 119425903 [RPS6KA]) by phosphorylation.
* mapk1/mapk3 inhibits the complex of tsc1a/tsc1b/tsc2 + tbc1d7 by phosphorylation.
* rps6ka3b group inhibits the complex of tsc1a/tsc1b/tsc2 + tbc1d7 by phosphorylation.
* si:ch73-335l21.1/si:ch211-284e13.4 activates pik3cd group (pik3cd, pik3r2, pik3r1, 119407666 [PIK3CA_B_D], 119411526 [PIK3CA_B_D], 119414520 [PIK3CA_B_D], zgc:158659, 119407692 [PIK3R1_2_3], 119413776 [PIK3R1_2_3], 119415016 [PIK3R1_2_3], 119430464 [PIK3R1_2_3]) by phosphorylation.
* pik3cd group activates Phosphatidylinositol-3,4,5-trisphosphate.
* pik3cd group activates mtor by phosphorylation.
* grb10b/119425684 [GRB10] inhibits igf1ra group.
* rps6kb1b/rps6kb1a/119422732 [RPS6KB] inhibits si:ch73-335l21.1/si:ch211-284e13.4 by phosphorylation.

[Genes]
* 119412442: protein Wnt-2b-like [K00182]
* wnt2 (119416050): protein Wnt-2 isoform X1 [K00182]
* wnt3a (119414664): wingless-type MMTV integration site family, member 3 [K00312]
* wnt3 (119423828): wingless-type MMTV integration site family, member 3 [K00312]
* wnt4b (119409351): wingless-type MMTV integration site family, member 4 [K00408]
* wnt5a (119417591): wingless-type MMTV integration site family, member 5 [K00444]
* 119428256: wingless-type MMTV integration site family, member 5 [K00444]
* wnt6b (119419040): wingless-type MMTV integration site family, member 6 [K00445]
* wnt7ba (119428172): wingless-type MMTV integration site family, member 7 [K00572]
* 119407666: phosphatidylinositol 4,5-bisphosphate 3-kinase catalytic subunit alpha isoform [K00922; EC 2.7.1.153]
* 119411526: phosphatidylinositol 4,5-bisphosphate 3-kinase catalytic subunit beta isoform [K00922; EC 2.7.1.153]
* 119414520: phosphatidylinositol 4,5-bisphosphate 3-kinase catalytic subunit alpha isoform [K00922; EC 2.7.1.153]
* pik3cd (119417035): phosphatidylinositol 4,5-bisphosphate 3-kinase catalytic subunit delta isoform isoform X1 [K00922; EC 2.7.1.153]
* zgc:158659 (119425611): phosphatidylinositol 4,5-bisphosphate 3-kinase catalytic subunit alpha isoform [K00922; EC 2.7.1.153]
* wnt9a (119414665): wingless-type MMTV integration site family, member 9 [K01064]
* wnt9b (119421917): wingless-type MMTV integration site family, member 9 [K01064]
* ptena (119412981): phosphatase and tensin homolog A isoform X1 [K01110; EC 3.1.3.16, 3.1.3.48, 3.1.3.67]
* wnt10b (119416959): wingless-type MMTV integration site family, member 10 [K01357]
* wnt10a (119419534): wingless-type MMTV integration site family, member 10 [K01357]
* wnt11 (119420221): wingless-type MMTV integration site family, member 11 [K01384]
* wnt16 (119428425): wingless-type MMTV integration site family, member 16 [K01558]
* atp6v1h (119414706): V-type H+-transporting ATPase subunit H [K02144]
* 119420194: V-type proton ATPase catalytic subunit A [K02145; EC 7.1.2.2]
* 119426386: V-type proton ATPase catalytic subunit A [K02145; EC 7.1.2.2]
* atp6v1b2a (119413894): V-type proton ATPase subunit B, kidney isoform [K02147]
* atp6v1b2b (119424659): V-type proton ATPase subunit B, brain isoform [K02147]
* atp6v1c1a (119409539): V-type H+-transporting ATPase subunit C [K02148]
* atp6v1c1b (119425892): V-type H+-transporting ATPase subunit C [K02148]
* atp6v1c2 (119426953): V-type H+-transporting ATPase subunit C [K02148]
* atp6v1d (119418586): V-type H+-transporting ATPase subunit D [K02149]
* atp6v1e1a (119415627): V-type H+-transporting ATPase subunit E [K02150]
* atp6v1e1b (119428272): V-type H+-transporting ATPase subunit E [K02150]
* atp6v1f (119428087): V-type H+-transporting ATPase subunit F [K02151]
* atp6v1g1 (119424278): V-type H+-transporting ATPase subunit G [K02152]
* 119421244: frizzled 2 [K02235]
* dvl2 (119409477): segment polarity protein dishevelled [K02353]
* 119414642: segment polarity protein dishevelled [K02353]
* dvl1a (119416842): segment polarity protein dishevelled [K02353]
* fzd4 (119411091): frizzled-4 [K02354]
* 119415260: frizzled 5/8 [K02375]
* fzd5 (119418936): frizzled 5/8 [K02375]
* fzd8a (119426581): frizzled 5/8 [K02375]
* 119410398: frizzled 6 [K02376]
* 119407692: phosphatidylinositol 3-kinase regulatory subunit beta [K02649]
* 119413776: phosphatidylinositol 3-kinase regulatory subunit alpha [K02649]
* pik3r2 (119414965): phosphatidylinositol 3-kinase regulatory subunit beta [K02649]
* 119415016: phosphatidylinositol 3-kinase regulatory subunit gamma [K02649]
* pik3r1 (119424477): phosphatidylinositol 3-kinase regulatory subunit alpha isoform X1 [K02649]
* 119430464: phosphatidylinositol 3-kinase regulatory subunit gamma [K02649]
* 119421632: protein kinase C alpha type [K02677; EC 2.7.11.13]
* prkcaa (119422396): protein kinase C, alpha, a isoform X1 [K02677; EC 2.7.11.13]
* 119416207: GTPase HRas [K02833]
* fzd9b (119410506): frizzled-9b [K02842]
* fzd10 (119414059): LOW QUALITY PROTEIN: frizzled-10 [K02842]
* rps6 (119408076): 40S ribosomal protein S6 [K02991]
* lrp5 (119416057): low density lipoprotein receptor-related protein 5/6 [K03068]
* lrp6 (119427969): low density lipoprotein receptor-related protein 5/6 [K03068]
* gsk3ba (119419662): glycogen synthase kinase-3 beta isoform X1 [K03083; EC 2.7.11.26]
* 119422314: son of sevenless homolog 1 isoform X1 [K03099]
* sos2 (119427032): son of sevenless homolog 2 [K03099]
* tnfa (119425979): tumor necrosis factor superfamily, member 2 [K03156]
* si:ch211-112c15.8 (119417295): uncharacterized protein si:ch211-112c15.8 [K03158]
* wnt1 (119416960): wingless-type MMTV integration site family, member 1 [K03209]
* 119411697: translation initiation factor 4B [K03258]
* 119408344: eukaryotic translation initiation factor 4E-1A [K03259]
* eif4e2 (119414590): eukaryotic translation initiation factor 4E type 2 isoform X1 [K03259]
* eif4e1c (119418451): eukaryotic translation initiation factor 4E family member 1c [K03259]
* eif4eb (119427603): eukaryotic translation initiation factor 4eb [K03259]
* skp2 (119425005): F-box and leucine-rich repeat protein 1 (S-phase kinase-associated protein 2) [K03875]
* grb2b (119421558): growth factor receptor-bound protein 2b [K04364]
* braf (119428176): serine/threonine-protein kinase B-raf [K04365; EC 2.7.11.1]
* raf1a (119417510): raf-1 proto-oncogene, serine/threonine kinase a isoform X1 [K04366; EC 2.7.11.1]
* map2k1 (119416306): dual specificity mitogen-activated protein kinase kinase 1 [K04368; EC 2.7.12.2]
* map2k2a (119407953): dual specificity mitogen-activated protein kinase kinase 2a [K04369; EC 2.7.12.2]
* lamtor3 (119426993): ragulator complex protein LAMTOR3 [K04370]
* mapk1 (119413751): mitogen-activated protein kinase 1 [K04371; EC 2.7.11.24]
* mapk3 (119421578): mitogen-activated protein kinase 3 isoform X1 [K04371; EC 2.7.11.24]
* 119408289: ribosomal protein S6 kinase alpha-6 [K04373; EC 2.7.11.1]
* 119425903: ribosomal protein S6 kinase alpha-1 [K04373; EC 2.7.11.1]
* rps6ka3b (119426628): ribosomal protein S6 kinase alpha-3 isoform X1 [K04373; EC 2.7.11.1]
* rps6ka1 (119427398): ribosomal protein S6 kinase alpha-1 [K04373; EC 2.7.11.1]
* akt2 (119410556): RAC-beta serine/threonine-protein kinase isoform X1 [K04456; EC 2.7.11.1]
* akt3a (119418640): RAC-gamma serine/threonine-protein kinase [K04456; EC 2.7.11.1]
* akt3b (119422614): RAC-gamma serine/threonine-protein kinase [K04456; EC 2.7.11.1]
* akt1 (119427445): RAC-alpha serine/threonine-protein kinase [K04456; EC 2.7.11.1]
* 119418051: inhibitor of nuclear factor kappa-B kinase subunit alpha [K04467; EC 2.7.11.10]
* 119424196: inhibitor of nuclear factor kappa-B kinase subunit alpha [K04467; EC 2.7.11.10]
* 119411908: rho-related GTP-binding protein RhoA-B [K04513]
* 119417602: rho-related GTP-binding protein RhoA-D [K04513]
* rhoab (119417711): rho-related GTP-binding protein RhoA-B [K04513]
* 119417786: rho-related GTP-binding protein RhoA-C [K04513]
* 119417787: rho-related GTP-binding protein RhoA-C [K04513]
* insb (119409113): preproinsulin b [K04526]
* 119419923: insulin [K04526]
* ins (119420379): insulin [K04526]
* insra (119415203): insulin receptor a [K04527; EC 2.7.10.1]
* insrb (119430640): insulin receptor b [K04527; EC 2.7.10.1]
* rps6kb1b (119411127): ribosomal protein S6 kinase beta-1 [K04688; EC 2.7.11.1]
* rps6kb1a (119420216): ribosomal protein S6 kinase beta-1 [K04688; EC 2.7.11.1]
* 119422732: ribosomal protein S6 kinase beta-2 [K04688; EC 2.7.11.1]
* igf1ra (119416283): insulin-like growth factor 1a receptor [K05087; EC 2.7.10.1]
* igf1rb (119423732): insulin-like growth factor 1b receptor [K05087; EC 2.7.10.1]
* igf1 (119428082): insulin-like growth factor 1 [K05459]
* pdpk1b (119423421): 3-phosphoinositide-dependent protein kinase 1 [K06276; EC 2.7.11.1]
* slc3a2a (119409686): solute carrier family 3 member 2a [K06519]
* 119411250: 4F2 cell-surface antigen heavy chain [K06519]
* 119427880: 4F2 cell-surface antigen heavy chain [K06519]
* 119407484: 5'-AMP-activated protein kinase catalytic subunit alpha-2-like [K07198; EC 2.7.11.31]
* prkaa1 (119424490): 5'-AMP-activated protein kinase catalytic subunit alpha-1 [K07198; EC 2.7.11.31]
* prkaa2 (119430746): 5'-AMP-activated protein kinase catalytic subunit alpha-2 [K07198; EC 2.7.11.31]
* mtor (119417726): serine/threonine-protein kinase mTOR [K07203; EC 2.7.11.1]
* rptor (119422283): regulatory-associated protein of mTOR isoform X1 [K07204]
* 119424793: eukaryotic translation initiation factor 4E-binding protein 2 [K07205]
* tsc1a (119413737): TSC complex subunit 1a [K07206]
* tsc1b (119424924): TSC complex subunit 1b [K07206]
* tsc2 (119422323): tuberin [K07207]
* rhebl1 (119412556): ras homolog, mTORC1 binding like 1 [K07208]
* rheb (119414746): GTP-binding protein Rheb [K07208]
* ikbkb (119413028): inhibitor of nuclear factor kappa-B kinase subunit beta [K07209; EC 2.7.11.10]
* stk11 (119414605): serine\/threonine-protein kinase STK11 [K07298; EC 2.7.11.1]
* kras (119416248): GTPase KRas isoform X1 [K07827]
* zgc:55558 (119421583): zgc:55558 [K07827]
* mlst8 (119423355): target of rapamycin complex subunit LST8 [K08266]
* 119414045: rapamycin-insensitive companion of mTOR [K08267]
* 119419414: DNA-damage-inducible transcript 4 [K08270]
* ddit4 (119423701): DNA-damage-inducible transcript 4 [K08270]
* strada (119421865): STE20-related kinase adapter protein alpha [K08271]
* cab39l1 (119409164): calcium binding protein 39 [K08272]
* cab39 (119410534): calcium binding protein 39 [K08272]
* cab39l (119428765): calcium binding protein 39 [K08272]
* flcn (119409984): folliculin [K09594]
* clip1a (119413952): CAP-Gly domain-containing linker protein 1 isoform X1 [K10421]
* clip1b (119424321): CAP-Gly domain-containing linker protein 1 [K10421]
* telo2 (119423439): telomere length regulation protein TEL2 homolog [K11137]
* sgk2b (119410064): serine\/threonine-protein kinase Sgk2b [K13302; EC 2.7.11.1]
* sgk1 (119418529): serine\/threonine-protein kinase Sgk1 isoform X1 [K13302; EC 2.7.11.1]
* si:ch211-195b13.1 (119425651): STKc_SGK domain-containing protein [K13302; EC 2.7.11.1]
* slc7a5 (119416147): solute carrier family 7 (L-type amino acid transporter), member 5 [K13780]
* 119417057: solute carrier family 7 (L-type amino acid transporter), member 5 [K13780]
* sec13 (119412657): protein transport protein SEC13 [K14004]
* seh1l (119410264): nucleoporin SEH1 [K14299]
* slc38a9 (119424926): solute carrier family 38 (sodium-coupled neutral amino acid transporter), member 9 [K14995]
* rnf152 (119426276): E3 ubiquitin-protein ligase rnf152 [K15705; EC 2.3.2.27]
* 119412240: phosphatidate phosphatase LPIN2 [K15728; EC 3.1.3.4]
* lpin2 (119415193): phosphatidate phosphatase LPIN2 [K15728; EC 3.1.3.4]
* 119418519: phosphatidate phosphatase LPIN1 [K15728; EC 3.1.3.4]
* 119423291: phosphatidate phosphatase LPIN1 [K15728; EC 3.1.3.4]
* 119426599: phosphatidate phosphatase LPIN2 [K15728; EC 3.1.3.4]
* si:ch73-335l21.1 (119409467): insulin receptor substrate 1-B [K16172]
* si:ch211-284e13.4 (119420295): insulin receptor substrate 1-B [K16172]
* akt1s1 (119421847): proline-rich AKT1 substrate 1 [K16184]
* rraga (119420131): Ras-related GTP-binding protein A/B [K16185]
* rragca (119409915): Ras-related GTP-binding protein C/D [K16186]
* 119425920: Ras-related GTP-binding protein C/D [K16186]
* lamtor5 (119417008): ragulator complex protein LAMTOR5 [K16344]
* stradb (119428817): STE20-related kinase adapter protein beta [K17532]
* 119421112: protein kinase C beta type [K19662; EC 2.7.11.13]
* 119422362: protein kinase C beta type isoform X1 [K19662; EC 2.7.11.13]
* prkcg (119409381): protein kinase C alpha type [K19663; EC 2.7.11.13]
* grb10b (119409513): growth factor receptor-bound protein 10 [K20064]
* 119425684: growth factor receptor-bound protein 10 [K20064]
* sesn2 (119425732): sestrin 2 [K20394]
* tbc1d7 (119430492): TBC1 domain family member 7 [K20396]
* lamtor1 (119411105): ragulator complex protein LAMTOR1 [K20397]
* lamtor2 (119409826): ragulator complex protein LAMTOR2 [K20398]
* lamtor4 (119428090): ragulator complex protein LAMTOR4 [K20399]
* fnip1 (119420471): folliculin-interacting protein 1 [K20400]
* deptor (119409502): DEP domain-containing mTOR-interacting protein [K20402]
* si:dkeyp-97e7.9 (119412294): DEP domain-containing mTOR-interacting protein [K20402]
* tti1 (119417165): TELO2-interacting protein 1 homolog [K20403]
* depdc5 (119414852): SEA/GATOR complex protein SEA1/DEPDC5 [K20404]
* nprl2 (119412382): nitrogen permease regulator 2 [K20405]
* nprl3 (119421046): nitrogen permease regulator 3 [K20406]
* mios (119409800): SEA/GATOR complex protein SEA4/MIOS [K20407]
* wdr24 (119423428): SEA/GATOR complex protein SEA2/WDR24 [K20408]
* wdr59 (119427277): SEA/GATOR complex protein SEA3/WDR59 [K20409]
* mapkap1 (119424880): target of rapamycin complex 2 subunit MAPKAP1/AVO1 [K20410]
* prr5a (119415659): proline-rich protein 5 [K20411]
* 119428539: proline-rich protein 5 [K20411]
* 119413644: serine\/threonine-protein kinase ULK1-like [K21357; EC 2.7.11.1]
* ulk1b (119424889): serine\/threonine-protein kinase ULK1 [K21357; EC 2.7.11.1]
* castor1 (119413185): cytosolic arginine sensor for mTORC1 subunit 1 [K23080]
* castor2 (119419875): cytosolic arginine sensor for mTORC1 subunit 2 [K23081]

This pathway is mTOR signaling pathway - Nematolebias whitei (Rio pearlfish).
KEGG pathway nwh04150
Class: Environmental Information Processing > Signal transduction
